Organism: Limisphaera ngatamarikiensis. Proteins placed by automatic annotation (unreviewed entries).

Sub-pathway: glycine from L-serine
Step 1 of 1: glycine hydroxymethyltransferase (EC 2.1.2.1). Genes: rpiB (G4L39_06030, A0A6M1RU87)
  (6R)-5,10-methylene-5,6,7,8-tetrahydrofolate + glycine + H2O = (6S)-5,6,7,8-tetrahydrofolate + L-serine [RHEA:15481]

Pathway: glycine biosynthesis (amino-acid biosynthesis) in Limisphaera ngatamarikiensis.
